A KEGG organism pathway
Organism: Lepisosteus oculatus (spotted gar) (Eukaryotes > Animals > Fishes > other Actinopterygii)
The steps and any description are KEGG's general ones. This genome's genes are matched to them by orthology.

Genes:
* pold2 (102693930): DNA polymerase delta subunit 2 [K02328]
* ssbp1 (102695537): single-stranded DNA-binding protein, mitochondrial [K03111]
* pold3 (102693280): DNA polymerase delta subunit 3 [K03504]
* pcna (102698870): proliferating cell nuclear antigen [K04802]
* rpa1 (102691169): replication protein A 70 kDa DNA-binding subunit [K07466]
* mlh1 (102682788): DNA mismatch repair protein Mlh1 isoform X1 [K08734]
* msh2 (102688193): DNA mismatch repair protein Msh2 [K08735]
* msh3 (102685642): DNA mismatch repair protein Msh3 [K08736]
* msh6 (102687990): DNA mismatch repair protein Msh6 [K08737]
* mlh3 (102685739): DNA mismatch repair protein Mlh3 isoform X1 [K08739]
* rpa2 (102685858): replication protein A 32 kDa subunit [K10739]
* rpa3 (102697111): replication protein A 14 kDa subunit [K10740]
* exo1 (102697966): exonuclease 1 [K10746; EC 3.1.-.-]
* lig1 (102691000): DNA ligase 1 [K10747; EC 6.5.1.1, 6.5.1.6, 6.5.1.7]
* rfc1 (102698200): replication factor C subunit 1 [K10754]
* rfc4 (102683199): replication factor C subunit 4 [K10755]
* rfc2 (102694053): replication factor C subunit 2 [K10755]
* rfc3 (102697996): replication factor C subunit 3 [K10756]
* rfc5 (102698859): replication factor C subunit 5 [K10756]
* pms2 (102691698): mismatch repair endonuclease PMS2 [K10858]

This pathway is Mismatch repair - Lepisosteus oculatus (spotted gar).
KEGG pathway loc03430
Class: Genetic Information Processing > Replication and repair

DNA mismatch repair (MMR) is a highly conserved biological pathway that plays a key role in maintaining genomic stability. MMR corrects DNA mismatches generated during DNA replication, thereby preventing mutations from becoming permanent in dividing cells. MMR also suppresses homologous recombination and was recently shown to play a role in DNA damage signaling. Defects in MMR are associated with genome-wide instability, predisposition to certain types of cancer including HNPCC, resistance to certain chemotherapeutic agents, and abnormalities in meiosis and sterility in mammalian systems. The Escherichia coli MMR pathway has been extensively studied and is well characterized. In E. coli, the mismatch-activated MutS-MutL-ATP complex licenses MutH to incise the nearest unmethylated GATC sequence. UvrD and an exonuclease generate a gap. This gap is filled by pol III and DNA ligase. The GATC sites are then methylated by Dam. Several human MMR proteins have been identified based on their homology to E. coli MMR proteins. These include human homologs of MutS and MutL. Although E. coli MutS and MutL proteins are homodimers, human MutS and MutL homologs are heterodimers. The role of hemimethylated dGATC sites as a signal for strand discrimination is not conserved from E. coli to human. Human MMR is presumed to be nick-directed in vivo, and is thought to discriminate daughter and template strands using a strand-specific nick.
